Organism: Acidianus infernus. Proteins placed by automatic annotation (unreviewed entries).

Sub-pathway: L-tryptophan from chorismate
Step 1 of 5: anthranilate synthase (EC 4.1.3.27). Genes: D1867_01425 (A0A6A9QDR3)
  chorismate + L-glutamine = anthranilate + pyruvate + L-glutamate + H(+) [RHEA:21732]
Step 2 of 5: anthranilate phosphoribosyltransferase (EC 2.4.2.18). Genes: trpD (D1867_01415, A0A6A9Q9Q3)
  N-(5-phospho-beta-D-ribosyl)anthranilate + diphosphate = 5-phospho-alpha-D-ribose 1-diphosphate + anthranilate [RHEA:11768]
Step 3 of 5: phosphoribosylanthranilate isomerase (EC 5.3.1.24). Genes: trpF (D1867_01420, A0A6A9Q9Q2)
  N-(5-phospho-beta-D-ribosyl)anthranilate = 1-(2-carboxyphenylamino)-1-deoxy-D-ribulose 5-phosphate [RHEA:21540]
Step 4 of 5: indole-3-glycerol-phosphate synthase (EC 4.1.1.48). Genes: trpC (D1867_01435, A0A6A9QC92)
  1-(2-carboxyphenylamino)-1-deoxy-D-ribulose 5-phosphate + H(+) = (1S,2R)-1-C-(indol-3-yl)glycerol 3-phosphate + CO2 + H2O [RHEA:23476]
Step 5 of 5: tryptophan synthase (EC 4.2.1.20). Genes: trpB (D1867_01405, A0A6A9QAJ6), trpA (D1867_01410, A0A6A9QFD6)
  (1S,2R)-1-C-(indol-3-yl)glycerol 3-phosphate + L-serine = D-glyceraldehyde 3-phosphate + L-tryptophan + H2O [RHEA:10532]

Pathway: L-tryptophan biosynthesis (amino-acid biosynthesis) in Acidianus infernus.
